Organism: Panicum hallii
Source: MapMan bin assignment (PLAZA 5.0)

Subgroup 1 (9):
Pahal.9G589300, Pahal.4G265500, Pahal.2G457000, Pahal.6G213000, Pahal.9G256600, Pahal.4G077700, Pahal.1G381300, Pahal.2G140600, Pahal.1G069500

Subgroup 2 (6):
Pahal.3G458100 Pahal.6G042100 Pahal.4G158000 Pahal.6G153400 Pahal.4G352000 Pahal.9G367800

MapMan bin: Cell wall organisation > hemicellulose > heteromannan > biosynthesis > mannan synthase activities
Identifier: 21.2.3.1.1
Parent bin: Cell wall organisation > hemicellulose > heteromannan > biosynthesis
Child terms with annotated genes: Cell wall organisation > hemicellulose > heteromannan > biosynthesis > mannan synthase activities > mannan synthase (CSLA) (9); Cell wall organisation > hemicellulose > heteromannan > biosynthesis > mannan synthase activities > mannan synthase (CSLD) (6)
